Ribosome 30S subunit in Aequoribacter fuscus IMCC3088

Genome GCF_009910365.1 (Gammaproteobacteria); 21 of 21 orthologous groups present.

- RpsA, Ribosomal protein S1 (COG0539): EYZ66_RS10310 (WP_268869515.1, 565 aa)
- RpsB, Ribosomal protein S2 (COG0052): EYZ66_RS05115 (WP_009574510.1, 249 aa)
- RpsC, Ribosomal protein S3 (COG0092): EYZ66_RS01920 (WP_009577327.1, 224 aa)
- RpsD, Ribosomal protein S4 or related protein (COG0522): EYZ66_RS02010 (WP_009574404.1, 206 aa)
- RpsE, Ribosomal protein S5 (COG0098): EYZ66_RS01975 (WP_009574397.1, 168 aa)
- RpsF, Ribosomal protein S6 (COG0360): EYZ66_RS03400 (WP_009576604.1, 147 aa)
- RpsG, Ribosomal protein S7 (COG0049): EYZ66_RS01860 (WP_009576734.1, 156 aa)
- RpsH, Ribosomal protein S8 (COG0096): EYZ66_RS01960 (WP_160195576.1, 131 aa)
- RpsI, Ribosomal protein S9 (COG0103): EYZ66_RS10805 (WP_009575657.1, 130 aa)
- RpsJ, Ribosomal protein S10 (COG0051): EYZ66_RS01885 (WP_009577347.1, 103 aa)
- RpsK, Ribosomal protein S11 (COG0100): EYZ66_RS02005 (WP_009574403.1, 130 aa)
- RpsL, Ribosomal protein S12 (COG0048): EYZ66_RS01855 (WP_009576733.1, 124 aa)
- RpsM, Ribosomal protein S13 (COG0099): EYZ66_RS02000 (WP_009574402.1, 118 aa)
- RpsN, Ribosomal protein S14 (COG0199): EYZ66_RS01955 (WP_009577411.1, 101 aa)
- RpsO, Ribosomal protein S15P/S13E (COG0184): EYZ66_RS03000 (WP_009576201.1, 89 aa)
- RpsP, Ribosomal protein S16 (COG0228): EYZ66_RS08915 (WP_009574814.1, 84 aa)
- RpsQ, Ribosomal protein S17 (COG0186): EYZ66_RS01935 (WP_009577415.1, 88 aa)
- RpsR, Ribosomal protein S18 (COG0238): EYZ66_RS03405 (WP_009576605.1, 75 aa)
- RpsS, Ribosomal protein S19 (COG0185): EYZ66_RS01910 (WP_009577325.1, 91 aa)
- RpsT, Ribosomal protein S20 (COG0268): EYZ66_RS02100 (WP_009574424.1, 88 aa)
- RpsU, Ribosomal protein S21 (COG0828): EYZ66_RS00555 (WP_009575103.1, 71 aa)
